Organism: Vibrio quintilis. Proteins placed by automatic annotation (unreviewed entries).

Member: cysteine desulfurase (EC 2.8.1.7). Genes: iscS_2 (VQ7734_03874, A0A1M7YZT0)
  (sulfur carrier)-H + L-cysteine = (sulfur carrier)-SH + L-alanine [RHEA:43892]

Pathway: iron-sulfur cluster biosynthesis (cofactor biosynthesis) in Vibrio quintilis.
